Protein modification > lipidation > glycophosphatidylinositol (GPI) anchor addition > GPI transamidase complex > component PIG-U
Glycine max, MapMan bin assignment (PLAZA 5.0)

Identifier: 18.3.4.2.4
Parent bin: Protein modification > lipidation > glycophosphatidylinositol (GPI) anchor addition > GPI transamidase complex

Genes assigned to this bin (2):
- LOC100777192 (phosphatidylinositol glycan anchor biosynthesis class U protein)
- LOC100794102 (phosphatidylinositol glycan anchor biosynthesis class U protein)
